Cell division > cell cycle organisation > chromosome segregation > histone H3 variant *(CENH3)
Solanum tuberosum, MapMan bin assignment (Mercator4 v7, UniTato)

Identifier: 12.2.3.1
Parent bin: Cell division > cell cycle organisation > chromosome segregation

Genes assigned to this bin (1):
- Soltu.DM.01G034760
